A KEGG organism pathway
Organism: Xenorhabdus budapestensis (Prokaryotes > Bacteria > Enterobacteria > Xenorhabdus)
Projected from a reference pathway through KEGG orthologs, so not all of it need apply to this organism.

## Interactions and regulation (reference wiring, genes placed by orthology)
Key: -> activation, -| inhibition, => induced expression, =| repressed expression, --- binding, -+- dissociation, ..> indirect effect, -/- lost interaction, ... state change.
ptsI -> ptsH/HGO23_03590 [ptsH] (phosphorylation)
ptsH/HGO23_03590 [ptsH] -> crr; HGO23_13625 [nagE]; HGO23_03450 [bglF]; the complex of treB + crr; the complex of murP + crr; the complex of HGO23_03605 [celB] + HGO23_03610 [celA] + HGO23_03600 [celC]; the complex of HGO23_08800 [manZ] + HGO23_08805 [manY] + manX; the complex of agaV + HGO23_11005 [agaE] + HGO23_11010 [agaW] + HGO23_11000 [agaF]; HGO23_11000 [agaF]; the complex of HGO23_07815 [ulaA] + HGO23_07805 [ulaC] + HGO23_07810 [ulaB] (phosphorylation)
crr is linked to D-Glucose 6-phosphate (relation type not given)
The complex of HGO23_08800 [manZ] + HGO23_08805 [manY] + manX is linked to D-Mannose 6-phosphate (relation type not given)
HGO23_13625 [nagE] is linked to N-Acetyl-D-glucosamine 6-phosphate (relation type not given)
crr is linked to Maltose 6'-phosphate/D-Glucose 6-phosphate (relation type not given)
HGO23_03450 [bglF] is linked to Arbutin 6-phosphate/Salicin 6-phosphate (relation type not given)
crr is linked to Arbutin 6-phosphate/Salicin 6-phosphate/6-Phospho-beta-D-glucosyl-(1,4)-D-glucose (relation type not given)
HGO23_11000 [agaF] is linked to D-Galactosamine 6-phosphate (relation type not given)
The complex of agaV + HGO23_11005 [agaE] + HGO23_11010 [agaW] + HGO23_11000 [agaF] is linked to N-Acetyl-D-galactosamine 6-phosphate (relation type not given)
The complex of murP + crr is linked to N-Acetylmuramic acid 6-phosphate (relation type not given)
The complex of treB + crr is linked to alpha,alpha'-Trehalose 6-phosphate (relation type not given)
The complex of HGO23_07815 [ulaA] + HGO23_07805 [ulaC] + HGO23_07810 [ulaB] is linked to L-Ascorbate 6-phosphate (relation type not given)
The complex of HGO23_03605 [celB] + HGO23_03610 [celA] + HGO23_03600 [celC] is linked to N,N'-Diacetylchitobiose 6'-phosphate/6-Phospho-beta-D-glucosyl-(1,4)-D-glucose (relation type not given)
ptsI -> fruB/ptsH/HGO23_03590 [ptsH] (phosphorylation)
fruB/ptsH/HGO23_03590 [ptsH] -> fruA (phosphorylation)
D-Glucose is linked to crr (relation type not given)
D-Mannose is linked to the complex of HGO23_08800 [manZ] + HGO23_08805 [manY] + manX (relation type not given)
fruK is linked to beta-D-Fructose 1,6-bisphosphate (relation type not given)
N-Acetyl-D-glucosamine is linked to HGO23_13625 [nagE] (relation type not given)
Maltose/D-Glucose is linked to crr (relation type not given)
ptsP -> npr (phosphorylation)
npr -> ptsN (phosphorylation)
Arbutin/Salicin is linked to HGO23_03450 [bglF] (relation type not given)
Arbutin/Salicin/Cellobiose is linked to crr (relation type not given)
N-Acetyl-D-galactosamine is linked to the complex of agaV + HGO23_11005 [agaE] + HGO23_11010 [agaW] + HGO23_11000 [agaF] (relation type not given)
D-Galactosamine is linked to HGO23_11000 [agaF] (relation type not given)
Nitrogen is linked to ptsN (relation type not given)
alpha,alpha-Trehalose is linked to the complex of treB + crr (relation type not given)
N-Acetylmuramate is linked to the complex of murP + crr (relation type not given)
Ascorbate is linked to the complex of HGO23_07815 [ulaA] + HGO23_07805 [ulaC] + HGO23_07810 [ulaB] (relation type not given)
Cellobiose/Chitobiose is linked to the complex of HGO23_03605 [celB] + HGO23_03610 [celA] + HGO23_03600 [celC] (relation type not given)

## Genes
ptsI (HGO23_07155): phosphoenolpyruvate-protein phosphotransferase PtsI [K08483; EC 2.7.3.9]
HGO23_03590: HPr family phosphocarrier protein [K02784]
ptsH (HGO23_07160): phosphocarrier protein Hpr [K02784]
crr (HGO23_07150): PTS glucose transporter subunit IIA [K02777; EC 2.7.1.-]
HGO23_13625: PTS transporter subunit EIIC [K02804; EC 2.7.1.193]
HGO23_03450: PTS transporter subunit EIIC [K02757; EC 2.7.1.-]
treB (HGO23_00530): PTS trehalose transporter subunit IIBC [K02819; EC 2.7.1.201]
murP (HGO23_01385): PTS N-acetylmuramic acid transporter subunit IIBC [K11192; EC 2.7.1.192]
HGO23_03600: PTS lactose/cellobiose transporter subunit IIA [K02759; EC 2.7.1.196, 2.7.1.205]
HGO23_03610: PTS sugar transporter subunit IIB [K02760; EC 2.7.1.196, 2.7.1.205]
HGO23_03605: PTS sugar transporter subunit IIC [K02761]
manX (HGO23_08810): PTS mannose transporter subunit IIAB [K02794; EC 2.7.1.191]
HGO23_08805: PTS mannose/fructose/sorbose transporter subunit IIC [K02795]
HGO23_08800: PTS mannose transporter subunit IID [K02796]
HGO23_11000: PTS sugar transporter subunit IIA [K02744; EC 2.7.1.-]
agaV (HGO23_11015): PTS N-acetylgalactosamine transporter subunit IIB [K02745; EC 2.7.1.-]
HGO23_11010: PTS sugar transporter subunit IIC [K02746]
HGO23_11005: PTS system mannose/fructose/sorbose family transporter subunit IID [K02747]
HGO23_07805: PTS sugar transporter subunit IIA [K02821; EC 2.7.1.194]
HGO23_07810: PTS sugar transporter subunit IIB [K02822; EC 2.7.1.194]
HGO23_07815: PTS ascorbate transporter subunit IIC [K03475]
fruB (HGO23_17200): fused PTS fructose transporter subunit IIA/HPr protein [K11183; EC 2.7.1.202]
fruA (HGO23_17210): PTS fructose transporter subunit IIBC [K02770; EC 2.7.1.202]
fruK (HGO23_08215): 1-phosphofructokinase [K00882; EC 2.7.1.56]
fruK (HGO23_17205): 1-phosphofructokinase [K00882; EC 2.7.1.56]
ptsP (HGO23_16915): phosphoenolpyruvate--protein phosphotransferase [K08484; EC 2.7.3.9]
npr (HGO23_01980): PTS phosphocarrier protein NPr [K08485]
ptsN (HGO23_01990): PTS IIA-like nitrogen regulatory protein PtsN [K02806; EC 2.7.1.-]

Name of this pathway: Phosphotransferase system (PTS) - Xenorhabdus budapestensis
KEGG pathway xbu02060
Class: Environmental Information Processing > Membrane transport
